Transport, Outer Membrane Porin in Acidiferrobacter thiooxydans ZJ
Subsystem of EMBL GEMs Acidiferrobacter thiooxydans ZJ, a genome-scale metabolic model of Acidiferrobacter thiooxydans ZJ. It holds 59 reactions and 2 genes.
The model file names no subsystems; reactions are grouped by the subsystem or pathway that their identifiers have in BiGG, VMH, KEGG or MetaCyc, so a group may be only a fragment of its pathway.

1. D Glycerate 2 phosphate transport via diffusion extracellular to periplasm (2PGtex)
   D-Glycerate 2-phosphate [extracellular space] ⇌ D-Glycerate 2-phosphate [periplasm]
   Genes: WP_083996311.1

2. 3 Phospho D glycerate transport via diffusion extracellular to periplasm (3PGtex)
   3-Phospho-D-glycerate [extracellular space] ⇌ 3-Phospho-D-glycerate [periplasm]
   Genes: WP_083996311.1

3. Cisaconitat transport via diffusion extracellular to periplasm (ACONCtex)
   Cis-Aconitate [extracellular space] ⇌ Cis-Aconitate [periplasm]
   Genes: WP_083996311.1

4. Acetate transport via diffusion (extracellular to periplasm) (ACtex)
   Acetate [extracellular space] ⇌ Acetate [periplasm]
   Genes: WP_083996000.1

5. D-alanyl-D-alanine (DalaDala) transport via diffusion (extracellular to periplasm) (ALAALAtex)
   D-Alanyl-D-alanine [extracellular space] ⇌ D-Alanyl-D-alanine [periplasm]

6. Arsenite transport via diffusion (extracellular to periplasm) (ASO3tex)
   Arsenite [extracellular space] ⇌ Arsenite [periplasm]

7. Butyrate transport via diffusion (extracellular to periplasm) (BUTtex)
   Butyrate (n-C4:0) [extracellular space] ⇌ Butyrate (n-C4:0) [periplasm]
   Genes: WP_083996000.1

8. Calcium (Ca+2) transport via diffusion (extracellular to periplasm) (CA2tex), EC 3.6.3.8
   Calcium [extracellular space] ⇌ Calcium [periplasm]
   Genes: WP_083996000.1

9. Cadmium (Cd+2) transport via diffusion (extracellular to periplasm) (CD2tex)
   Cadmium [extracellular space] ⇌ Cadmium [periplasm]
   Genes: WP_083996000.1

10. Cellobiose transport transport via diffusion extracellular to periplasm (CLBtex)
   Cellobiose [extracellular space] ⇌ Cellobiose [periplasm]
   Genes: WP_083996311.1

11. Cellobiose transport via permease (CLBtpp)
   Cellobiose [periplasm] → Cellobiose [cytosol]

12. Chloride (Cl-1) transport via diffusion (extracellular to periplasm) (CLtex)
   Chloride [extracellular space] ⇌ Chloride [periplasm]
   Genes: WP_083996000.1

13. CO2 transport via diffusion (extracellular to periplasm) (CO2tex)
   CO2 [extracellular space] ⇌ CO2 [periplasm]
   Genes: WP_083996000.1

14. Cobalt (Co+2) transport via diffusion (extracellular to periplasm) (COBALT2tex)
   Co2+ [extracellular space] ⇌ Co2+ [periplasm]
   Genes: WP_083996000.1

15. Copper (Cu+2) transport via diffusion (extracellular to periplasm) (CU2tex)
   Cu2+ [extracellular space] ⇌ Cu2+ [periplasm]
   Genes: WP_083996000.1

16. D-arabinose transport via diffusion (extracellular to periplasm) (DARBtex)
   D Arabinose [extracellular space] ⇌ D Arabinose [periplasm]
   Genes: WP_083996311.1

17. Deoxyribose transport via diffusion extracellular to periplasm (DRIBtex)
   Deoxyribose [extracellular space] ⇌ Deoxyribose [periplasm]
   Genes: WP_083996311.1

18. Ethanol transport via diffusion (extracellular to periplasm) (ETOHtex)
   Ethanol [extracellular space] ⇌ Ethanol [periplasm]
   Genes: WP_083996000.1

19. Iron (II) transport via diffusion (extracellular to periplasm) (FE2tex)
   Fe2+ [extracellular space] ⇌ Fe2+ [periplasm]
   Genes: WP_083996000.1

20. Iron (III) transport via diffusion (extracellular to periplasm) (FE3tex)
   Fe3+ [extracellular space] ⇌ Fe3+ [periplasm]
   Genes: WP_083996000.1

21. Formamide transport via diffusion extracellular to periplasm (FOAMtex)
   Formamide [extracellular space] ⇌ Formamide [periplasm]
   Genes: WP_083996311.1

22. Formate transport via diffusion (extracellular to periplasm) (FORtex)
   Formate [extracellular space] ⇌ Formate [periplasm]
   Genes: WP_083996000.1

23. Glycero-3-phosphoethanolamine transport via diffusion (extracellular to periplasm) (G3PEtex)
   Sn-Glycero-3-phosphoethanolamine [extracellular space] ⇌ Sn-Glycero-3-phosphoethanolamine [periplasm]

24. Glycerophoglycerol transport via diffusion (extracellular to periplasm) (G3PGtex)
   Glycerophosphoglycerol [extracellular space] ⇌ Glycerophosphoglycerol [periplasm]

25. D-glucuronat transport via diffusion (extracellular to periplasm) (GLCURtex)
   D-Glucuronate [extracellular space] ⇌ D-Glucuronate [periplasm]
   Genes: WP_083996000.1

26. Glycerol transport via diffusion (extracellular to periplasm) (GLYCtex)
   Glycerol [extracellular space] ⇌ Glycerol [periplasm]
   Genes: WP_083996000.1

27. H2O transport via diffusion (extracellular to periplasm) (H2Otex)
   H2O [extracellular space] ⇌ H2O [periplasm]
   Genes: WP_083996000.1 (can also be spontaneous)

28. Hydrogen transport via diffusion (extracellular to periplasm) (H2tex)
   H2 [extracellular space] ⇌ H2 [periplasm]
   Genes: WP_083996000.1

29. Proton transport via diffusion (extracellular to periplasm) (Htex)
   H+ [extracellular space] ⇌ H+ [periplasm]
   Genes: WP_083996000.1

30. Hexanoate transport via diffusion (extracellular to periplasm) (HXAtex)
   Hexanoate (n-C6:0) [extracellular space] ⇌ Hexanoate (n-C6:0) [periplasm]

31. Hypoxanthine transport via diffusion (extracellular to periplasm) (HYXNtex)
   Hypoxanthine [extracellular space] ⇌ Hypoxanthine [periplasm]
   Genes: WP_083996000.1

32. Citrate transport via diffusion extracellular to periplasm (ICITtex)
   Isocitrate [extracellular space] ⇌ Isocitrate [periplasm]
   Genes: WP_083996311.1

33. L-isoleucine transport via diffusion (extracellular to periplasm) (ILEtex)
   L-Isoleucine [extracellular space] ⇌ L-Isoleucine [periplasm]
   Genes: WP_083996000.1

34. Potassium transport via diffusion (extracellular to periplasm) (Ktex)
   Potassium [extracellular space] ⇌ Potassium [periplasm]
   Genes: WP_083996000.1

35. L-leucine transport via diffusion (extracellular to periplasm) (LEUtex)
   L-Leucine [extracellular space] ⇌ L-Leucine [periplasm]
   Genes: WP_083996000.1

36. Melibiose transport via diffusion (extracellular to periplasm) (MELIBtex)
   Melibiose [extracellular space] ⇌ Melibiose [periplasm]

37. Methanol transport via diffusion (extracellular to periplasm) (MEOHtex)
   Methanol [extracellular space] ⇌ Methanol [periplasm]
   Genes: WP_083996000.1

38. Magnesium (Mg+2) transport via diffusion (extracellular to periplasm) (MG2tex)
   Magnesium [extracellular space] ⇌ Magnesium [periplasm]
   Genes: WP_083996000.1

39. Manganese (Mn+2) transport via diffusion (extracellular to periplasm) (MNtex)
   Mn2+ [extracellular space] ⇌ Mn2+ [periplasm]
   Genes: WP_083996000.1

40. Molybdate transport via diffusion (extracellular to periplasm) (MOBDtex)
   Molybdate [extracellular space] ⇌ Molybdate [periplasm]
   Genes: WP_083996000.1

41. Sodium transport via diffusion (extracellular to periplasm) (NAtex)
   Sodium [extracellular space] ⇌ Sodium [periplasm]
   Genes: WP_083996000.1

42. Ammonia transport via diffusion (extracellular to periplasm) (NH4tex)
   Ammonium [extracellular space] ⇌ Ammonium [periplasm]
   Genes: WP_083996000.1 (can also be spontaneous)

43. Nickel transport via diffusion (extracellular to periplasm) (NI2tex)
   Nickel [extracellular space] ⇌ Nickel [periplasm]
   Genes: WP_083996000.1

44. Nitrite transport via diffusion (extracellular to periplasm) (NO2tex)
   Nitrite [extracellular space] ⇌ Nitrite [periplasm]
   Genes: WP_083996000.1

45. Nitrate transport via diffusion (extracellular to periplasm) (NO3tex)
   Nitrate [extracellular space] ⇌ Nitrate [periplasm]
   Genes: WP_083996000.1

46. Nitric oxide transport via diffusion (extracellular to periplasm) (NOtex)
   Nitric oxide [extracellular space] ⇌ Nitric oxide [periplasm]

47. Oxaloacetate transport via diffusion extracellular to periplasm (OAAtex), EC 5.3.2.2
   Oxaloacetate [extracellular space] ⇌ Oxaloacetate [periplasm]
   Genes: WP_083996311.1

48. Phosphate transport via diffusion (extracellular to periplasm) (PItex)
   Phosphate [extracellular space] ⇌ Phosphate [periplasm]
   Genes: WP_083996000.1

49. Propionate transport via diffusion (PPAtex)
   Propionate (n-C3:0) [extracellular space] ⇌ Propionate (n-C3:0) [periplasm]
   Genes: WP_083996000.1

50. L-Prolinylglycine transport via diffusion (extracellular to periplasm) (PROGLYtex)
   L-Prolinylglycine [extracellular space] ⇌ L-Prolinylglycine [periplasm]

51. Putrescine transport via diffusion (extracellular to periplasm) (PTRCtex)
   Putrescine [extracellular space] ⇌ Putrescine [periplasm]

52. Pyruvate transport via diffusion (extracellular to periplasm) (PYRtex)
   Pyruvate [extracellular space] ⇌ Pyruvate [periplasm]
   Genes: WP_083996000.1

53. Raffinose transport transport via diffusion extracellular to periplasm (RAFFtex)
   Raffinose [extracellular space] ⇌ Raffinose [periplasm]
   Genes: WP_083996311.1

54. Sulfate transport via diffusion (extracellular to periplasm) (SO4tex)
   Sulfate [extracellular space] ⇌ Sulfate [periplasm]
   Genes: WP_083996000.1

55. D-tartrate transport via diffusion (extracellular to periplasm) (TARTRDtex)
   D-tartrate [extracellular space] ⇌ D-tartrate [periplasm]

56. Tetrathionate transport via diffusion extracellular to periplasm (TETtex)
   Tetrathionate [extracellular space] ⇌ Tetrathionate [periplasm]
   Genes: WP_083996311.1

57. Thiosulfate transport via diffusion (extracellular to periplasm) (TSULtex)
   Thiosulfate [extracellular space] ⇌ Thiosulfate [periplasm]
   Genes: WP_083996000.1

58. L-valine transport via diffusion (extracellular to periplasm) (VALtex)
   L-Valine [extracellular space] ⇌ L-Valine [periplasm]
   Genes: WP_083996000.1

59. Zinc (Zn+2) transport via diffusion (extracellular to periplasm) (Zn2tex)
   Zinc [extracellular space] ⇌ Zinc [periplasm]
   Genes: WP_083996000.1